EMBL GEMs Streptococcus pantholopis TA 26: Methionine Metabolism
Organism: Streptococcus pantholopis TA 26
21 reactions and 11 genes.
The model file names no subsystems; reactions are grouped by the subsystem or pathway that their identifiers have in BiGG, VMH, KEGG or MetaCyc, so a group may be only a fragment of its pathway.

- Acetyl-CoA + L-Homoserine <-> CoA + O Acetyl L homoserine in the cytosol. Homoserine O trans acetylase (EC 2.3.1.31), encoded by WP_067062168.1 or WP_067062755.1.
- Hydrogen sulfide + O Acetyl L homoserine -> Acetate + H+ + L-Homocysteine in the cytosol. O acetylhomoserine  thiol  lyase (EC 2.5.1.49), encoded by WP_067062168.1.
- S-Adenosyl-L-methionine + L-Homocysteine -> S-Adenosyl-L-homocysteine + H+ + L-Methionine in the cytosol. Homocysteine S-methyltransferase (EC 2.1.1.10), encoded by WP_067061574.1.
- S-Adenosyl-L-homocysteine + H2O -> Adenine + S-Ribosyl-L-homocysteine in the cytosol. S-adenosylhomocysteine nucleosidase (EC 3.2.2.9), encoded by WP_067061733.1.
- S-Ribosyl-L-homocysteine -> 4,5-dihydroxy-2,3-pentanedione + L-Homocysteine in the cytosol. S-ribosylhomocysteine cleavage enzyme (EC 4.4.1.21), encoded by WP_067063603.1.
- 4,5-dihydroxy-2,3-pentanedione -> (2R,4S)-2-methyl-2,4-dihydroxydihydrofuran-3-one in the cytosol. 4,5-dihydroxy-2,3-pentanedione cyclization (spontaneous), spontaneous (no gene).
- H2O + (2R,4S)-2-methyl-2,4-dihydroxydihydrofuran-3-one -> (2R,4S)-2-methyl-2,3,3,4-tetrahydroxytetrahydrofuran in the cytosol. (2R,4S)-2-methyl-2,3,3,4-tetrahydroxytetrahydrofuran synthesis (spontaneous), spontaneous (no gene).
- L-Homocysteine + S-Methyl-L-methionine -> H+ + 2 L-Methionine in the cytosol. Homocysteine Methyltransferase (EC 2.1.1.10), encoded by WP_067061574.1.
- ATP + H2O + L-Methionine -> S-Adenosyl-L-methionine + Phosphate + Diphosphate in the cytosol. Methionine adenosyltransferase (EC 2.5.1.6), encoded by WP_067064433.1.
- S-Adenosyl-L-methionine + Cytosine <-> S-Adenosyl-L-homocysteine + H+ + 5-Methylcytosine in the cytosol. Cytosine 5 methyltransferase (EC 2.1.1.37), no gene assigned.
- H2O + L-Methionine -> 2-Oxobutanoate + Ammonium + Methanethiol in the cytosol. Methionine g lyase (EC 4.4.1.11), no gene assigned.
- Hydrogen peroxide + L-Methionine -> H2O + L-Methionine Sulfoxide in the cytosol. Methionine oxidation (spontaneous), spontaneous (no gene).
- L-Methionine Sulfoxide + Reduced thioredoxin -> H2O + L-Methionine + Oxidized thioredoxin in the cytosol. L-methionine-S-oxide reductase (EC 1.8.4.14), encoded by WP_067060651.1 or (WP_067060052.1 and WP_067060655.1).
- Hydrogen peroxide + L-Methionine -> H2O + L-methionine-R-sulfoxide in the cytosol. Methionine oxidation 2 (spontaneous), spontaneous (no gene).
- L-methionine-R-sulfoxide + Reduced thioredoxin -> H2O + L-Methionine + Oxidized thioredoxin in the cytosol. L-methionine-R-sulfoxide reductase (EC 1.8.4.14), encoded by WP_067060651.1.
- L-Homoserine + Succinyl-CoA -> CoA + O-Succinyl-L-homoserine in the cytosol. Homoserine O-succinyltransferase (EC 2.3.1.46), encoded by WP_067062755.1.
- L-Cysteine + O-Succinyl-L-homoserine -> L-Cystathionine + H+ + Succinate in the cytosol. O-succinylhomoserine lyase (L-cysteine) (EC 2.5.1.48), encoded by WP_067060420.1.
- L-Cystathionine + H2O -> L-Homocysteine + Ammonium + Pyruvate in the cytosol. Cystathionine b-lyase (EC 4.4.1.8), encoded by WP_067060422.1.
- Hydrogen sulfide + O-Succinyl-L-homoserine -> L-Homocysteine + Succinate in the cytosol. O succinylhomoserine lyase  H2S (EC 2.5.1.-, 2.5.1.48), encoded by WP_067060420.1.
- Hydrogen sulfide + O-Succinyl-L-homoserine -> H+ + L-Homocysteine + Succinate in the cytosol. O-succinylhomoserine lyase (H2S) (EC 2.5.1.48), encoded by WP_067062168.1.
- H2O + O-Succinyl-L-homoserine -> 2-Oxobutanoate + H+ + Ammonium + Succinate in the cytosol. O succinylhomoserine lyase  elimination   reversible (EC 4.2.99.9), encoded by WP_067060420.1.